A KEGG organism pathway
Organism: Oceanisphaera profunda (Prokaryotes > Bacteria > other Gammaproteobacteria > Oceanisphaera)
The steps and any description are KEGG's general ones. This genome's genes are matched to them by orthology.

Reaction sequence 1 (genes listed for only part of it)
(1) Nitrate <=> Nitrite. Nitrite + Acceptor + H2O <=> Nitrate + Reduced acceptor (R00798, EC 1.7.99.-). Catalysed by nitrate reductase (cytochrome): CBP31_02170; nitrate reductase (cytochrome), electron transfer subunit: CBP31_02165.
* Alternative to step 1: Nitrate => Nitrite. 2 Ferrocytochrome + Nitrate <=> 2 Ferricytochrome + Nitrite + H2O (R03071, EC 1.9.6.1). Catalysed by nitrate reductase (cytochrome): CBP31_02170.
(2) Nitrite => Nitric oxide. Nitric oxide + H2O + Ferricytochrome c <=> Nitrite + Ferrocytochrome c + H+ (R00783, EC 1.7.2.1). Catalysed by nitrite reductase (NO-forming): CBP31_12415. Alternatively: Nitric oxide + H2O + Oxidized azurin <=> Nitrite + Reduced azurin + H+ (R00785, EC 1.7.2.1). Catalysed by nitrite reductase (NO-forming): CBP31_12415.
(3) Nitric oxide => Nitrous oxide. 2 Nitric oxide + 2 Ferrocytochrome c + 2 H+ <=> Nitrous oxide + 2 Ferricytochrome c + H2O (R00294, EC 1.7.2.5). Catalysed by nitric oxide reductase subunit B: CBP31_09210.
(4) Nitrous oxide => Nitrogen. Reaction R02804. No gene is listed for this step.

Further reactions
* Carbamoyl phosphate => Carbamate. ATP + Carbamate <=> ADP + Carbamoyl phosphate (R01395, EC 2.7.2.2). Catalysed by carbamate kinase: CBP31_14840.
* Ammonia => L-Glutamine. ATP + L-Glutamate + Ammonia <=> ADP + Orthophosphate + L-Glutamine (R00253, EC 6.3.1.2). Catalysed by glutamine synthetase: CBP31_07970.
* L-Glutamate <=> Ammonia. L-Glutamate + NAD+ + H2O <=> 2-Oxoglutarate + Ammonia + NADH + H+ (R00243, EC 1.4.1.2). Catalysed by glutamate dehydrogenase: CBP31_15270.
* L-Glutamate <=> Ammonia. L-Glutamate + NADP+ + H2O <=> 2-Oxoglutarate + Ammonia + NADPH + H+ (R00248, EC 1.4.1.13, 1.4.1.4). Catalysed by glutamate dehydrogenase (NADP+): CBP31_07465; glutamate synthase (NADPH) large chain: CBP31_05665; glutamate synthase (NADPH) small chain: CBP31_05670.
* L-Glutamine => L-Glutamate. 2 L-Glutamate + NADP+ <=> L-Glutamine + 2-Oxoglutarate + NADPH + H+ (R00114, EC 1.4.1.13). Catalysed by glutamate synthase (NADPH) large chain: CBP31_05665; glutamate synthase (NADPH) small chain: CBP31_05670.
* CO2 => HCO3-. HCO3- + H+ <=> CO2 + H2O (R10092, EC 4.2.1.1). Catalysed by carbonic anhydrase: CBP31_06700.
* 2-Nitropropane => Nitrite. Ethylnitronate + Oxygen + Reduced FMN <=> Acetaldehyde + Nitrite + FMN + H2O (R00025, EC 1.13.12.16). Catalysed by nitronate monooxygenase: CBP31_14835.

The pathway described above: Nitrogen metabolism - Oceanisphaera profunda
KEGG pathway opf00910
Class: Metabolism > Energy metabolism

The biological process of the nitrogen cycle is a complex interplay among different microorganisms catalyzing different reactions, where nitrogen is found in various oxidation states ranging from +5 in nitrate to -3 in ammonia. The core nitrogen cycle involves four reduction pathways and two oxidation pathways. Nitrogen fixation is the process of reducing atmospheric molecular nitrogen to ammonia, a biologically useful reduced form incorporated into amino acids and other vital compounds. The ability of fixing atmospheric nitrogen by the nitrogenase enzyme complex is present in restricted prokaryotes (diazotrophs). The other reduction pathways are assimilatory nitrate reduction and dissimilatory nitrate reduction both for conversion to ammonia, and denitrification. Denitrification is a respiration in which nitrate or nitrite is reduced as a terminal electron acceptor under low oxygen or anoxic conditions, producing gaseous nitrogen compounds (N2, NO and N2O) to the atmosphere. The two oxidation pathways are nitrification and anaerobic ammonium oxidation (anammox). Nitrification is the oxidation of ammonia (NH3) with oxygen into nitrite followed by the oxidation of nitrite into nitrate. The first step is performed by ammonia-oxidizing microorganisms (e.g., Nitrosomonas and Nitrosococcus) and the second step by nitrite-oxidizing microorganisms (e.g., Nitrobacter). Anammox is a biochemical process of oxidizing ammonium (NH4+) into dinitrogen gas (N2) using nitrite as an electron acceptor. It occurs in the anammoxosome, a membrane bound compartment inside the cytoplasm, of anammox bacteria (e.g., Planctomycetes).
